Degradation of flavonoids - Bacillus pacificus
KEGG pathway bpac00946
Organism: Bacillus pacificus (Prokaryotes > Bacteria > Bacilli > Bacillus)
The steps and any description are KEGG's general ones. This genome's genes are matched to them by orthology.
Only part of this genome's gene assignments is listed here.
Class: Metabolism > Biosynthesis of other secondary metabolites

Flavonoids are polyphenolic compounds with the C6-C3-C6 skeleton structure. Natural flavonoids, including their O-glycoside and C-glycoside forms, are synthesized as plant secondary metabolites and thus ubiquitously found in foods of plant origin. Because of the potential health benefits of dietary flavonoids, there has been much interest in characterizing the involvement of gut microbiome and identifying key metabolites and their interactions. For example, equol metabolized from soy products is known to have estrogenic activity.

## Reactions
  Rutin => Isoquercitrin. Rutin + H2O <=> Isoquercitrin + beta-L-Rhamnose (R13063, EC 3.2.1.40). Catalysed by alpha-L-rhamnosidase: LMD38_15570.
  Naringin => Naringenin 7-O-beta-D-glucoside. Naringin + H2O <=> Naringenin 7-O-beta-D-glucoside + beta-L-Rhamnose (R13064, EC 3.2.1.40). Catalysed by alpha-L-rhamnosidase: LMD38_15570.
